Terpenoid backbone biosynthesis - Thermoclostridium stercorarium subsp. stercorarium DSM 8532
KEGG pathway css00900
Organism: Thermoclostridium stercorarium subsp. stercorarium DSM 8532 (Prokaryotes > Bacteria > Clostridia > Thermoclostridium)
Projected from a reference pathway through KEGG orthologs, so not all of it need apply to this organism.
Class: Metabolism > Metabolism of terpenoids and polyketides

Terpenoids, also known as isoprenoids, are a large class of natural products consisting of isoprene (C5) units. There are two biosynthetic pathways, the mevalonate pathway and the non-mevalonate pathway or the MEP/DOXP pathway, for the terpenoid building blocks: isopentenyl diphosphate (IPP) and dimethylallyl diphosphate (DMAPP). The action of prenyltransferases then generates higher-order building blocks: geranyl diphosphate (GPP), farsenyl diphosphate (FPP), and geranylgeranyl diphosphate (GGPP), which are the precursors of monoterpenoids (C10), sesquiterpenoids (C15), and diterpenoids (C20), respectively. Condensation of these building blocks gives rise to the precursors of sterols (C30) and carotenoids (C40). The MEP/DOXP pathway is absent in higher animals and fungi, but in green plants the MEP/DOXP and mevalonate pathways co-exist in separate cellular compartments. The MEP/DOXP pathway, operating in the plastids, is responsible for the formation of essential oil monoterpenes and linalyl acetate, some sesquiterpenes, diterpenes, and carotenoids and phytol. The mevalonate pathway, operating in the cytosol, gives rise to triterpenes, sterols, and most sesquiterpenes.

C5 isoprenoid biosynthesis, non-mevalonate pathway (module M00096, partly present)
1. D-Glyceraldehyde 3-phosphate + Pyruvate <=> 1-Deoxy-D-xylulose 5-phosphate. Pyruvate + D-Glyceraldehyde 3-phosphate <=> 1-Deoxy-D-xylulose 5-phosphate + CO2 (R05636, EC 2.2.1.7). Catalysed by 1-deoxy-D-xylulose-5-phosphate synthase: dxs (Cst_c22470).
2. 1-Deoxy-D-xylulose 5-phosphate => 2-C-Methyl-D-erythritol 4-phosphate. 2-C-Methyl-D-erythritol 4-phosphate + NADP+ <=> 1-Deoxy-D-xylulose 5-phosphate + NADPH + H+ (R05688, EC 1.1.1.267). Catalysed by 1-deoxy-D-xylulose-5-phosphate reductoisomerase: dxr (Cst_c14300).
3. 2-C-Methyl-D-erythritol 4-phosphate => 4-(Cytidine 5'-diphospho)-2-C-methyl-D-erythritol. 2-C-Methyl-D-erythritol 4-phosphate + CTP <=> 4-(Cytidine 5'-diphospho)-2-C-methyl-D-erythritol + Diphosphate (R05633, EC 2.7.7.60). Catalysed by 2-C-methyl-D-erythritol 4-phosphate cytidylyltransferase: ispD2 (Cst_c02750).
4. 4-(Cytidine 5'-diphospho)-2-C-methyl-D-erythritol => 2-Phospho-4-(cytidine 5'-diphospho)-2-C-methyl-D-erythritol. 4-(Cytidine 5'-diphospho)-2-C-methyl-D-erythritol + ATP <=> 2-Phospho-4-(cytidine 5'-diphospho)-2-C-methyl-D-erythritol + ADP (R05634, EC 2.7.1.148). Catalysed by 4-diphosphocytidyl-2-C-methyl-D-erythritol kinase: ispE (Cst_c01240).
5. 2-Phospho-4-(cytidine 5'-diphospho)-2-C-methyl-D-erythritol => 2-C-Methyl-D-erythritol 2,4-cyclodiphosphate. 2-Phospho-4-(cytidine 5'-diphospho)-2-C-methyl-D-erythritol <=> 2-C-Methyl-D-erythritol 2,4-cyclodiphosphate + CMP (R05637, EC 4.6.1.12). Catalysed by 2-C-methyl-D-erythritol 2,4-cyclodiphosphate synthase: ispF (Cst_c23010).
6. 2-C-Methyl-D-erythritol 2,4-cyclodiphosphate => 1-Hydroxy-2-methyl-2-butenyl 4-diphosphate. 2-C-Methyl-D-erythritol 2,4-cyclodiphosphate + 2 Reduced ferredoxin <=> 1-Hydroxy-2-methyl-2-butenyl 4-diphosphate + H2O + 2 Oxidized ferredoxin (R08689, EC 1.17.7.1). Catalysed by (E)-4-hydroxy-3-methylbut-2-enyl-diphosphate synthase: ispG (Cst_c14280). Alternatively: 1-Hydroxy-2-methyl-2-butenyl 4-diphosphate + H2O + Oxidized flavodoxin <=> 2-C-Methyl-D-erythritol 2,4-cyclodiphosphate + Reduced flavodoxin (R10859, EC 1.17.7.3). Catalysed by (E)-4-hydroxy-3-methylbut-2-enyl-diphosphate synthase: ispG.
7. 1-Hydroxy-2-methyl-2-butenyl 4-diphosphate => Isopentenyl diphosphate. 1-Hydroxy-2-methyl-2-butenyl 4-diphosphate + 2 Reduced ferredoxin + 2 H+ <=> Isopentenyl diphosphate + 2 Oxidized ferredoxin + H2O (R05884, EC 1.17.7.4). Catalysed by 4-hydroxy-3-methylbut-2-en-1-yl diphosphate reductase: ispH (Cst_c15090).
8. Isopentenyl diphosphate <=> Dimethylallyl diphosphate. Reaction R01123. No gene is listed for this step.

C10-C20 isoprenoid biosynthesis, bacteria (module M00364, partly present)
1. Dimethylallyl diphosphate + Isopentenyl diphosphate => Geranyl diphosphate. Dimethylallyl diphosphate + Isopentenyl diphosphate <=> Diphosphate + Geranyl diphosphate (R01658, EC 2.5.1.1). Catalysed by geranylgeranyl diphosphate synthase, type II: Cst_c22490.
2. Geranyl diphosphate + Isopentenyl diphosphate => trans,trans-Farnesyl diphosphate. Geranyl diphosphate + Isopentenyl diphosphate <=> Diphosphate + trans,trans-Farnesyl diphosphate (R02003, EC 2.5.1.10). Catalysed by geranylgeranyl diphosphate synthase, type II: Cst_c22490.
3. trans,trans-Farnesyl diphosphate + Isopentenyl diphosphate => Geranylgeranyl diphosphate. trans,trans-Farnesyl diphosphate + Isopentenyl diphosphate <=> Diphosphate + Geranylgeranyl diphosphate (R02061, EC 2.5.1.29). Catalysed by geranylgeranyl diphosphate synthase, type II: Cst_c22490.

Further reactions
trans,trans-Farnesyl diphosphate => di-trans,poly-cis-Undecaprenyl diphosphate. trans,trans-Farnesyl diphosphate + 8 Isopentenyl diphosphate <=> di-trans,poly-cis-Undecaprenyl diphosphate + 8 Diphosphate (R06447, EC 2.5.1.31). Catalysed by undecaprenyl diphosphate synthase: uppS (Cst_c14320).

Compounds on the reference map, across all species
Pyruvate; Acetyl-CoA; D-Glyceraldehyde 3-phosphate; Isopentenyl diphosphate; Dimethylallyl diphosphate; Acetoacetyl-CoA; Geranyl diphosphate; Geranylgeranyl diphosphate; (S)-3-Hydroxy-3-methylglutaryl-CoA; (R)-Mevalonate; trans,trans-Farnesyl diphosphate; (R)-5-Phosphomevalonate; (2E,6E)-Farnesol; (R)-5-Diphosphomevalonate; all-trans-Hexaprenyl diphosphate; cis-1,4-Polyisoprene; 2-trans,6-trans-Farnesal; all-trans-Nonaprenyl diphosphate; all-trans-Octaprenyl diphosphate; all-trans-Heptaprenyl diphosphate; Protein C-terminal S-farnesyl-L-cysteine; di-trans,poly-cis-Undecaprenyl diphosphate; Protein C-terminal S-farnesyl-L-cysteine methyl ester; Phytyl diphosphate; ditrans,polycis-Polyprenyl diphosphate; Polyprenol; 2-C-Methyl-D-erythritol 4-phosphate; 4-(Cytidine 5'-diphospho)-2-C-methyl-D-erythritol; 2-Phospho-4-(cytidine 5'-diphospho)-2-C-methyl-D-erythritol; 1-Deoxy-D-xylulose 5-phosphate; 2-C-Methyl-D-erythritol 2,4-cyclodiphosphate; 1-Hydroxy-2-methyl-2-butenyl 4-diphosphate; Isoprene; 2-cis,6-trans-Farnesyl diphosphate; all-trans-Decaprenyl diphosphate; trans,octacis-Decaprenyl diphosphate; Farnesylcysteine; 2-cis,6-cis-Farnesyl diphosphate; tritrans,heptacis-Undecaprenyl diphosphate; trans,polycis-Polyprenyl diphosphate; S-Farnesyl protein; trans,trans-Farnesyl phosphate; Isopentenyl phosphate; (R)-Mevalonate 3-phosphate; (R)-Mevalonate 3,5-bisphosphate; trans-Anhydromevalonate 5-phosphate

Related pathways
Glycolysis / Gluconeogenesis; Cysteine and methionine metabolism
